Pathway: Naphthalene degradation - Rhodocaloribacter litoris
KEGG pathway rlo00626
Organism: Rhodocaloribacter litoris (Prokaryotes > Bacteria > Rhodothermota > Rhodocaloribacter)
Projected from a reference pathway through KEGG orthologs, so not all of it need apply to this organism.
Only part of this genome's gene assignments is listed here.
Class: Metabolism > Xenobiotics biodegradation and metabolism

[Reactions]
* 1-Hydroxymethylnaphthalene => 1-Naphthaldehyde. 1-Hydroxymethylnaphthalene + NAD+ <=> 1-Naphthaldehyde + NADH + H+ (R06917, EC 1.1.1.1). Catalysed by alcohol dehydrogenase, propanol-preferring: GQ464_014320.
* (2-Naphthyl)methanol => 2-Naphthaldehyde. (2-Naphthyl)methanol + NAD+ <=> 2-Naphthaldehyde + NADH + H+ (R06927, EC 1.1.1.1). Catalysed by alcohol dehydrogenase, propanol-preferring: GQ464_014320.
